L-histidine biosynthesis in Polystyrenella longa

Class: Amino-acid biosynthesis. Proteins placed by automatic annotation (unreviewed entries).

Sub-pathway: L-histidine from 5-phospho-alpha-D-ribose 1-diphosphate
Step 1 of 9: ATP phosphoribosyltransferase (EC 2.4.2.17). Genes: hisG (Pla110_26270, A0A518CNU0)
  1-(5-phospho-beta-D-ribosyl)-ATP + diphosphate = 5-phospho-alpha-D-ribose 1-diphosphate + ATP [RHEA:18473]
Step 3 of 9: phosphoribosyl-AMP cyclohydrolase (EC 3.5.4.19); phosphoribosyl-ATP diphosphatase (EC 3.6.1.31). Genes: hisI (Pla110_26260, A0A518CNT4)
  1-(5-phospho-beta-D-ribosyl)-5'-AMP + H2O = 1-(5-phospho-beta-D-ribosyl)-5-[(5-phospho-beta-D-ribosylamino)methylideneamino]imidazole-4-carboxamide [RHEA:20049]
  1-(5-phospho-beta-D-ribosyl)-ATP + H2O = 1-(5-phospho-beta-D-ribosyl)-5'-AMP + diphosphate + H(+) [RHEA:22828]
Step 4 of 9: 1-(5-phosphoribosyl)-5-[(5-phosphoribosylamino)methylideneamino]imidazole-4-carboxamide isomerase (EC 5.3.1.16). Genes: hisA_1 (Pla110_12890, A0A518CK24)
  1-(5-phospho-beta-D-ribosyl)-5-[(5-phospho-beta-D-ribosylamino)methylideneamino]imidazole-4-carboxamide = 5-[(5-phospho-1-deoxy-D-ribulos-1-ylimino)methylamino]-1-(5-phospho-beta-D-ribosyl)imidazole-4-carboxamide [RHEA:15469]
Step 5 of 9: imidazole glycerol-phosphate synthase (EC 4.3.2.10). Genes: hisF (Pla110_09570, A0A518CJ52)
  5-[(5-phospho-1-deoxy-D-ribulos-1-ylimino)methylamino]-1-(5-phospho-beta-D-ribosyl)imidazole-4-carboxamide + L-glutamine = D-erythro-1-(imidazol-4-yl)glycerol 3-phosphate + 5-amino-1-(5-phospho-beta-D-ribosyl)imidazole-4-carboxamide + L-glutamate + H(+) [RHEA:24793]
Step 5 of 9: imidazole glycerol-phosphate synthase (EC 4.3.2.10); glutaminase (EC 3.5.1.2). Genes: hisH1 (Pla110_12900, A0A518CK22)
  5-[(5-phospho-1-deoxy-D-ribulos-1-ylimino)methylamino]-1-(5-phospho-beta-D-ribosyl)imidazole-4-carboxamide + L-glutamine = D-erythro-1-(imidazol-4-yl)glycerol 3-phosphate + 5-amino-1-(5-phospho-beta-D-ribosyl)imidazole-4-carboxamide + L-glutamate + H(+) [RHEA:24793]
  L-glutamine + H2O = L-glutamate + NH4(+) [RHEA:15889]
Step 6 of 9: imidazoleglycerol-phosphate dehydratase (EC 4.2.1.19). Genes: hisB (Pla110_46300, A0A518CUG6)
  D-erythro-1-(imidazol-4-yl)glycerol 3-phosphate = 3-(imidazol-4-yl)-2-oxopropyl phosphate + H2O [RHEA:11040]
Step 7 of 9: histidinol-phosphate transaminase (EC 2.6.1.9). Genes: hisC (Pla110_46280, A0A518CUH4)
  L-histidinol phosphate + 2-oxoglutarate = 3-(imidazol-4-yl)-2-oxopropyl phosphate + L-glutamate [RHEA:23744]
Step 9 of 9: histidinol dehydrogenase (EC 1.1.1.23). Genes: hisD (Pla110_14430, A0A518CKH5)
  L-histidinol + 2 NAD(+) + H2O = L-histidine + 2 NADH + 3 H(+) [RHEA:20641]
